1,6-anhydro-N-acetylmuramate degradation in Brenneria corticis

Class: Amino-sugar metabolism. Proteins placed by automatic annotation (unreviewed entries).

Member: anhydro-N-acetylmuramic acid kinase (EC 2.7.1.170). Genes: anmK (DDT56_09965, A0A2U1U437)
  1,6-anhydro-N-acetyl-beta-muramate + ATP + H2O = N-acetyl-D-muramate 6-phosphate + ADP + H(+) [RHEA:24952]
Member: N-acetylmuramic acid 6-phosphate etherase (EC 4.2.1.126). Genes: murQ (DDT56_01945, A0A2U1UBG2)
  N-acetyl-D-muramate 6-phosphate + H2O = N-acetyl-D-glucosamine 6-phosphate + (R)-lactate [RHEA:26410]
